Organism: Pelotomaculum schinkii. Proteins placed by automatic annotation (unreviewed entries).

Sub-pathway: L-methionine from S-methyl-5-thio-alpha-D-ribose 1-phosphate
Step 1 of 6: S-methyl-5-thioribose-1-phosphate isomerase (EC 5.3.1.23). Genes: mtnA (Psch_02546, A0A4Y7R970)
  5-(methylsulfanyl)-alpha-D-ribose 1-phosphate = 5-(methylsulfanyl)-D-ribulose 1-phosphate [RHEA:19989]

Pathway: L-methionine biosynthesis via salvage pathway (amino-acid biosynthesis) in Pelotomaculum schinkii.
